Molybdopterin biosynthesis in Urechidicola croceus

Class: Cofactor biosynthesis. Proteins placed by automatic annotation (unreviewed entries).

Member: molybdopterin molybdotransferase (EC 2.10.1.1). Genes: LPB138_09400 (A0A1D8P8J5)
  adenylyl-molybdopterin + molybdate = Mo-molybdopterin + AMP + H(+) [RHEA:35047]
Member: cyclic pyranopterin monophosphate synthase (EC 4.6.1.17). Genes: LPB138_09405 (A0A1D8P8H4)
  (8S)-3',8-cyclo-7,8-dihydroguanosine 5'-triphosphate = cyclic pyranopterin phosphate + diphosphate [RHEA:49580]
Other members. Genes: LPB138_09440 (A0A1D8P8I5)
